# Nucleotide metabolism > purines > ribonucleotide (RN) anabolism > adenylosuccinate synthase

Organism: Durio zibethinus
Source: MapMan bin assignment (PLAZA 5.0)

Genes assigned to this bin (2):
- Duzib128G1375
- Duzib093G1867

Identifier: 6.1.1.10
Parent bin: Nucleotide metabolism > purines > ribonucleotide (RN) anabolism
